# KRT10-AS1
Organism: Homo sapiens
Evidence: text mining, prediction, high-throughput screens or automatic expansion of pathway diagrams; not curated as such by hand
Identifier: Q8N816
Protein name: Uncharacterized protein KRT10-AS1

Text-mined or predicted regulation:
Transcription factors without a cited paper, each regulates transcription of KRT10-AS1: EGR1, ETS1, FOS, PRDM14, STAT1, ZNF263 [PAZAR, DoRothEA confidence D]; GATA2 [ENCODE-proximal]; RUNX1 [HOCOMOCO, PAZAR, DoRothEA confidence C]